Pathway: Glycerophospholipid metabolism - Prevotella herbatica
KEGG pathway pher00564
Organism: Prevotella herbatica (Prokaryotes > Bacteria > Bacteroidota > Prevotella)
Genes are placed on KEGG's reference pathway by orthology. The organism may not use every step.
Class: Metabolism > Lipid metabolism

[Phosphatidylethanolamine (PE) biosynthesis, PA => PS => PE (module M00093, complete in this genome)]
1) Phosphatidate => CDP-diacylglycerol. CTP + Phosphatidate <=> Diphosphate + CDP-diacylglycerol (R01799, EC 2.7.7.41). Catalysed by phosphatidate cytidylyltransferase: prwr041_03610.
2) CDP-diacylglycerol => Phosphatidylserine. CDP-diacylglycerol + L-Serine <=> CMP + Phosphatidylserine (R01800, EC 2.7.8.8). Catalysed by CDP-diacylglycerol---serine O-phosphatidyltransferase: prwr041_19110.
3) Phosphatidylserine => Phosphatidylethanolamine. Phosphatidylserine <=> Phosphatidylethanolamine + CO2 (R02055, EC 4.1.1.65). Catalysed by phosphatidylserine decarboxylase: psd (prwr041_19120).

[Further reactions]
- sn-Glycerol 3-phosphate <=> Glycerone phosphate. sn-Glycerol 3-phosphate + NAD+ <=> Glycerone phosphate + NADH + H+ (R00842, EC 1.1.1.94). Catalysed by glycerol-3-phosphate dehydrogenase (NAD(P)+): prwr041_05540.
- 1-Acyl-sn-glycerol 3-phosphate => Phosphatidate. Phosphatidate + CoA <=> 1-Acyl-sn-glycerol 3-phosphate + Acyl-CoA (R02241, EC 2.3.1.51). Catalysed by 1-acyl-sn-glycerol-3-phosphate acyltransferase: prwr041_05330.
- sn-Glycerol 3-phosphate <=> Glycerone phosphate. sn-Glycerol 3-phosphate + NADP+ <=> Glycerone phosphate + NADPH + H+ (R00844, EC 1.1.1.94). Catalysed by glycerol-3-phosphate dehydrogenase (NAD(P)+): prwr041_05540.
- Ethanolamine <=> Acetaldehyde. Ethanolamine <=> Acetaldehyde + Ammonia (R00749, EC 4.3.1.7). Catalysed by ethanolamine ammonia-lyase large subunit: eutB (prwr041_06460); ethanolamine ammonia-lyase small subunit: eutC (prwr041_06470).
- Phosphatidylglycerol => Cardiolipin. 2 Phosphatidylglycerol <=> Cardiolipin + Glycerol (R07390, EC 2.7.8.-). Catalysed by cardiolipin synthase A/B: prwr041_03900, prwr041_20780.

[Modules complete in this genome]
- Phosphatidylethanolamine (PE) biosynthesis, PA => PS => PE (M00093)
